Organism: Paracoccus methylarcula. Proteins placed by automatic annotation (unreviewed entries).

Sub-pathway: pyridoxine 5'-phosphate from D-erythrose 4-phosphate
Step 4 of 5: 4-hydroxythreonine-4-phosphate dehydrogenase (EC 1.1.1.262). Genes: pdxA (A7A09_018335, A0A422QTS7)
  4-(phosphooxy)-L-threonine + NAD(+) = 3-amino-2-oxopropyl phosphate + CO2 + NADH [RHEA:32275]
Step 5 of 5: pyridoxine 5'-phosphate synthase (EC 2.6.99.2). Genes: pdxJ (A7A09_016115, A0A422QUG0)
  3-amino-2-oxopropyl phosphate + 1-deoxy-D-xylulose 5-phosphate = pyridoxine 5'-phosphate + phosphate + 2 H2O + H(+) [RHEA:15265]

Pathway: pyridoxine 5'-phosphate biosynthesis (cofactor biosynthesis) in Paracoccus methylarcula.
